Plant polysaccharide degradation in Brachyspira aalborgi PC2777IV
Subsystem of AGORA2 Brachyspira aalborgi PC2777IV, a genome-scale metabolic model of Brachyspira aalborgi PC2777IV, version 2.01. It holds 3 reactions and 1 gene.

1. a-galactosidase (melibiose), EC 3.2.1.22
   H2O + Melibiose -> D-Galactose + D-glucose  (cytosol)
   Genes: Brachyspira_aalborgi_PC2777IV__.RAST.CDS.2259

2. a-galactosidase (stachyose), EC 3.2.1.22
   H2O + Stachyose <-> D-Galactose + Raffinose  (cytosol)
   Genes: Brachyspira_aalborgi_PC2777IV__.RAST.CDS.2259

3. Raffinose galactohydrolase, EC 3.2.1.22
   H2O + Raffinose -> D-Galactose + Sucrose  (cytosol)
   Genes: Brachyspira_aalborgi_PC2777IV__.RAST.CDS.2259